Organism: Ananas comosus

Inferred computationally, by protein orthology, from the curated rice pathway; names of forms and residue numbers follow that pathway's proteins.

Steps:

1. 3-phosphoshikimate 1-carboxyvinyltransferase
IPPP + FAPP -> geranylgeranyl diphosphate + PPi
Location: plastid stroma
Enzyme or catalyst: 3-phosphoshikimate 1-carboxyvinyltransferase, geranylgeranyl diphosphate synthase activity (EC 2.5.1.29)
Where:
  IPPP = isopentenyl diphosphate(3-)
  FAPP = 2-trans,6-trans-farnesyl diphosphate(3-)
  geranylgeranyl diphosphate = 2-trans,6-trans,10-trans-geranylgeranyl diphosphate
  3-phosphoshikimate 1-carboxyvinyltransferase = any of LOC109710992, LOC109722578

Members (2): LOC109710992, LOC109722578

Name of the pathway: Geranylgeranyldiphosphate biosynthesis II (plastidic)
Plant Reactome R-ACO-1119545; GO: geranylgeranyl diphosphate biosynthetic process (GO:0033386)

Parent pathway: Secondary metabolism